UMP biosynthesis via salvage pathway in Strongyloides ratti

Class: Pyrimidine metabolism. Proteins placed by automatic annotation (unreviewed entries).

Sub-pathway: UMP from uridine
Step 1 of 1: uridine/cytidine kinase (EC 2.7.1.48). Genes: SRAE_X000106400 (A0A090KNZ4), SRAE_2000445800 (A0A090LJ21)
  uridine + ATP = UMP + ADP + H(+) [RHEA:16825]
  cytidine + ATP = CMP + ADP + H(+) [RHEA:24674]
Step 1 of 1: uridine/cytidine kinase (EC 2.7.1.48). Genes: SRAE_2000519400 (A0A090LLH1)
  cytidine + ATP = CMP + ADP + H(+) [RHEA:24674]
  uridine + ATP = UMP + ADP + H(+) [RHEA:16825]
